L-tryptophan biosynthesis in Nesterenkonia aurantiaca

Class: Amino-acid biosynthesis. Proteins placed by automatic annotation (unreviewed entries).

Sub-pathway: L-tryptophan from chorismate
Step 2 of 5: anthranilate phosphoribosyltransferase (EC 2.4.2.18). Genes: trpD (EV640_11063, A0A4R7FX57)
  N-(5-phospho-beta-D-ribosyl)anthranilate + diphosphate = 5-phospho-alpha-D-ribose 1-diphosphate + anthranilate [RHEA:11768]
Step 4 of 5: indole-3-glycerol-phosphate synthase (EC 4.1.1.48). Genes: trpC (EV640_105155, A0A4R7G3I3)
  1-(2-carboxyphenylamino)-1-deoxy-D-ribulose 5-phosphate + H(+) = (1S,2R)-1-C-(indol-3-yl)glycerol 3-phosphate + CO2 + H2O [RHEA:23476]
Step 5 of 5: tryptophan synthase (EC 4.2.1.20). Genes: trpA (EV640_105157, A0A4R7G3F0), trpB (EV640_105156, A0A4R7G3S3)
  (1S,2R)-1-C-(indol-3-yl)glycerol 3-phosphate + L-serine = D-glyceraldehyde 3-phosphate + L-tryptophan + H2O [RHEA:10532]
